Organism: Dioscorea dumetorum
Source: MapMan bin assignment (PLAZA 5.0)

Violaxanthin de-epoxidase (1):
DDU049G0251

Zeaxanthin epoxidase (6):
DDU599G0033, DDU544G0016, DDU547G0012, DDU599G0034, DDU547G0002, DDU468G0004

MapMan bin: Photosynthesis > photophosphorylation > photosystem II > photosynthetic acclimation > non-photochemical quenching (NPQ) > qE/qZ-type quenching > xanthophyll cycle
Identifier: 1.1.1.5.3.1.2
Parent bin: Photosynthesis > photophosphorylation > photosystem II > photosynthetic acclimation > non-photochemical quenching (NPQ) > qE/qZ-type quenching
Child terms with annotated genes: Photosynthesis > photophosphorylation > photosystem II > photosynthetic acclimation > non-photochemical quenching (NPQ) > qE/qZ-type quenching > xanthophyll cycle > violaxanthin de-epoxidase (VDE) (1); Photosynthesis > photophosphorylation > photosystem II > photosynthetic acclimation > non-photochemical quenching (NPQ) > qE/qZ-type quenching > xanthophyll cycle > zeaxanthin epoxidase (ZEP) (6)
